Organism: Zoysia japonica ssp. nagirizaki
Source: MapMan bin assignment (PLAZA 5.0)

Genes assigned to this bin (1):
- Zjn_sc00034.1.g06310.1.am.mkhc

MapMan bin: Lipid metabolism > lipid A biosynthesis > 3-deoxy-D-manno-octulosonic acid (Kdo) transferase (KdtA)
Identifier: 5.6.6
Parent bin: Lipid metabolism > lipid A biosynthesis
